Fatty acid beta-oxidation in Epicoccum nigrum

Class: Lipid metabolism. Proteins placed by automatic annotation (unreviewed entries).

Member: enoyl-CoA hydratase 2 (EC 4.2.1.119); (3R)-hydroxyacyl-CoA dehydrogenase (EC 1.1.1.n12). Genes: B5807_07500 (A0A1Y2LUF2)
  a (3R)-3-hydroxyacyl-CoA = a (2E)-enoyl-CoA + H2O [RHEA:26526]
  a (3R)-3-hydroxyacyl-CoA + NAD(+) = a 3-oxoacyl-CoA + NADH + H(+) [RHEA:32711]
Other members. Genes: B5807_01164 (A0A1Y2MH98)
